# Streptomycin biosynthesis - Halarcobacter bivalviorum
KEGG pathway hbv00521
Organism: Halarcobacter bivalviorum (Prokaryotes > Bacteria > Campylobacterota > Halarcobacter)
The steps and any description are KEGG's general ones. This genome's genes are matched to them by orthology.
Class: Metabolism > Biosynthesis of other secondary metabolites

Streptomycin is an aminocyclitol-aminoglycoside antibiotic produced by Streptomyces griseus. Streptomycin consists of aminocyclitol (streptidine), 6-deoxyhexose (streptose), and N-methyl-L-glucosamine moieties, which are formed by independent biosynthetic pathways. All of the moieties are derived from D-glucose. The streptidine moiety is synthesized via myo-inositol, which is then oxidized at C-1 and transaminated to give scyllo-inosamine. After phosphorylation, the compound is transamidinated by arginine. The same procedure is repeated at the C-3 position. The streptose moiety is made from D-glucose via a dTDP-glucose pathway. The exact biosynthetic route for the N-methyl-L-glucosamine moiety is unknown, though the biosynthetic gene cluster have been proposed.

## Reactions
  dTDP-4-oxo-6-deoxy-D-glucose <=> dTDP-4-dehydro-beta-L-rhamnose (R06514, EC 5.1.3.13). Catalysed by dTDP-4-dehydrorhamnose 3,5-epimerase: ABIV_0848.
  D-Glucose 1-phosphate <=> D-Glucose 6-phosphate (R08639, EC 5.4.2.2). Catalysed by phosphomannomutase / phosphoglucomutase: ABIV_0093.
  1D-myo-Inositol 3-phosphate => myo-Inositol. 1D-myo-Inositol 3-phosphate + H2O <=> myo-Inositol + Orthophosphate (R01187, EC 3.1.3.25). Catalysed by myo-inositol-1(or 4)-monophosphatase: suhB (ABIV_0536), ABIV_0830.
